Path2Models BMID000000140992: genome-scale metabolic model of Haliangium ochraceum (strain DSM 14365 / JCM 11303 / SMP-2)
Generated automatically from KEGG and MetaCyc with the SuBliMinaL Toolbox for the Path2Models project (PMID 24180668). The file also holds 2064 placeholder transport steps without genes, one for each metabolite, which are not listed.

The model has 2076 reactions, 4065 metabolites and 1930 genes. Metabolites by compartment: intracellular 2016, extracellular 2016, biomass 33.
The model assigns no subsystems; reactions are grouped by the KEGG pathway of their KEGG reaction, so a group may be only a fragment of its pathway. Arrows are two-way because the pipeline did not curate directions.

Subsystems (reactions, genes):
- Reactions with no subsystem: 791, 892
- Purine metabolism: 93, 121
- Pyrimidine metabolism: 82, 77
- Arginine and proline metabolism: 61, 92
- Fatty acid biosynthesis: 45, 23
- Cysteine and methionine metabolism: 44, 65
- Glycine, serine and threonine metabolism: 43, 86
- Glycolysis / Gluconeogenesis: 41, 71
- Pyruvate metabolism: 41, 74
- Porphyrin and chlorophyll metabolism: 37, 40
- Fatty acid degradation: 35, 49
- Amino sugar and nucleotide sugar metabolism: 34, 50
- Methane metabolism: 33, 67
- Valine, leucine and isoleucine degradation: 33, 56
- Alanine, aspartate and glutamate metabolism: 32, 58
- Carbon fixation pathways in prokaryotes: 31, 78
- Pentose phosphate pathway: 30, 48
- Phenylalanine, tyrosine and tryptophan biosynthesis: 29, 38
- Glyoxylate and dicarboxylate metabolism: 27, 40
- Aminoacyl-tRNA biosynthesis: 27, 55
- Folate biosynthesis: 27, 24
- Citrate cycle (TCA cycle): 26, 40
- Butanoate metabolism: 26, 57
- Starch and sucrose metabolism: 25, 37
- Fatty acid elongation: 25, 34
- One carbon pool by folate: 25, 19
- Galactose metabolism: 22, 17
- Terpenoid backbone biosynthesis: 22, 24
- Glycerophospholipid metabolism: 22, 28
- Pantothenate and CoA biosynthesis: 21, 32
- Carbon fixation in photosynthetic organisms: 20, 39
- Phenylalanine metabolism: 20, 37
- Glutathione metabolism: 19, 36
- Tyrosine metabolism: 19, 22
- Valine, leucine and isoleucine biosynthesis: 19, 26
- Histidine metabolism: 19, 32
- Nicotinate and nicotinamide metabolism: 19, 30
- Propanoate metabolism: 18, 29
- Ubiquinone and other terpenoid-quinone biosynthesis: 18, 24
- Lysine degradation: 17, 45
- Tryptophan metabolism: 17, 40
- Lysine biosynthesis: 17, 35
- Biosynthesis of unsaturated fatty acids: 16, 24
- Aminobenzoate degradation: 16, 29
- Biotin metabolism: 16, 16
- Carotenoid biosynthesis: 16, 10
- Fructose and mannose metabolism: 15, 17
- Sulfur metabolism: 15, 26
- Vitamin B6 metabolism: 15, 10
- Peptidoglycan biosynthesis: 14, 20
- beta-Alanine metabolism: 12, 22
- Geraniol degradation: 12, 11
- Selenocompound metabolism: 12, 15
- Riboflavin metabolism: 12, 21
- Benzoate degradation: 11, 40
- Cyanoamino acid metabolism: 10, 19
- Nitrogen metabolism: 10, 28
- Inositol phosphate metabolism: 9, 8
- Taurine and hypotaurine metabolism: 9, 22
- Glycerolipid metabolism: 9, 13
- Thiamine metabolism: 9, 13
- C5-Branched dibasic acid metabolism: 8, 10
- Xylene degradation: 8, 11
- Chlorocyclohexane and chlorobenzene degradation: 8, 9
- Streptomycin biosynthesis: 8, 12
- Chloroalkane and chloroalkene degradation: 8, 6
- Styrene degradation: 7, 14
- Dioxin degradation: 7, 10
- D-Glutamine and D-glutamate metabolism: 6, 28
- alpha-Linolenic acid metabolism: 6, 19
- Steroid degradation: 6, 2
- Pentose and glucuronate interconversions: 4, 8
- Synthesis and degradation of ketone bodies: 4, 8
- Glucosinolate biosynthesis: 4, 11
- Penicillin and cephalosporin biosynthesis: 4, 5
- Tropane, piperidine and pyridine alkaloid biosynthesis: 4, 4
- Caprolactam degradation: 4, 10
- Bisphenol degradation: 4, 1
- Polyketide sugar unit biosynthesis: 4, 6
- Ether lipid metabolism: 4, 3
- Arachidonic acid metabolism: 4, 11
- Toluene degradation: 4, 15
- Nitrotoluene degradation: 4, 10
- Lipoic acid metabolism: 4, 2
- Limonene and pinene degradation: 4, 5
- Retinol metabolism: 4, 6
- Biosynthesis of siderophore group nonribosomal peptides: 3, 8
- Isoquinoline alkaloid biosynthesis: 3, 5
- Butirosin and neomycin biosynthesis: 3, 10
- Lipopolysaccharide biosynthesis: 3, 8
- Sphingolipid metabolism: 3, 2
- Sesquiterpenoid and triterpenoid biosynthesis: 3, 1
- Ascorbate and aldarate metabolism: 2, 4
- Novobiocin biosynthesis: 2, 7
- D-Alanine metabolism: 2, 6
- Naphthalene degradation: 2, 1
- Ethylbenzene degradation: 2, 3
- Glycosphingolipid biosynthesis - ganglio series: 2, 1
- Glycosaminoglycan degradation: 2, 1
- Phenylpropanoid biosynthesis: 2, 4
- Biosynthesis of 12-, 14- and 16-membered macrolides: 2, 0
- Atrazine degradation: 1, 6
- Benzoxazinoid biosynthesis: 1, 3
- Biosynthesis of vancomycin group antibiotics: 1, 3
- Tetracycline biosynthesis: 1, 4
- Aflatoxin biosynthesis: 1, 4
- Biosynthesis of type II polyketide products: 1, 7
- Linoleic acid metabolism: 1, 6
- Zeatin biosynthesis: 1, 1
- N-Glycan biosynthesis: 1, 1
- Phosphonate and phosphinate metabolism: 1, 1
- Stilbenoid, diarylheptanoid and gingerol biosynthesis: 1, 1
- Biosynthesis of ansamycins: 1, 3
- Polycyclic aromatic hydrocarbon degradation: 1, 1
- Primary bile acid biosynthesis: 1, 1
- Drug metabolism - other enzymes: 1, 1

Biomass reaction BIOMASS_REACTION: glycine + L-tyrosine zwitterion + L-aspartate(1-) + L-lysinium(1+) + L-threonine zwitterion + L-isoleucine zwitterion + L-leucine zwitterion + L-valine zwitterion + L-argininium(1+) + L-asparagine zwitterion + glutamate(1-) + L-glutamine zwitterion + L-proline + L-histidine zwitterion + L-alanine zwitterion + L-serine + L-cysteine zwitterion + L-methionine zwitterion + L-phenylalanine + L-tryptophan zwitterion + AMP + GMP(3-) + CMP + UMP(2-) + dAMP + dGMP(2-) + dCMP(2-) + dTMP + glycogen + ATP => ADP + phosphate + biomass